Pathway: Complement and coagulation cascades - Mus caroli (Ryukyu mouse)
KEGG pathway mcal04610
Organism: Mus caroli (Ryukyu mouse) (Eukaryotes > Animals > Mammals > Rodents)
Genes are placed on KEGG's reference pathway by orthology. The organism may not use every step.
Class: Organismal Systems > Immune system

The complement system is a proteolytic cascade in blood plasma and a mediator of innate immunity, a nonspecific defense mechanism against pathogens. There are three pathways of complement activation: the classical pathway, the lectin pathway, and the alternative pathway. All of these pathways generate a crucial enzymatic activity that, in turn, generates the effector molecules of complement. The main consequences of complement activation are the opsonization of pathogens, the recruitment of inflammatory and immunocompetent cells, and the direct killing of pathogens. Blood coagulation is another series of proenzyme-to-serine protease conversions, culminating the formation of thrombin, the enzyme responsible for the conversion of soluble fibrinogen to the insoluble fibrin clot. Protease-activated receptors, such as those activated by thrombin, are members of G protein-coupled receptors and function as a mediator of innate immunity. The kallikrein-kinin system is an endogenous metabolic cascade, triggering of which results in the release of vasoactive kinins (bradykinin-related peptides). Kinin peptides are implicated in many physiological and pathological processes including the regulation of blood pressure and sodium homeostasis, inflammatory processes, and the cardioprotective effects of preconditioning.

[Interactions and regulation (reference wiring, genes placed by orthology)]
- F7 activates Coagulation factor VIIa.
- C3 activates Complement C3(H2O).
- The complex of Complement C3(H2O) + Cfd activates Complement C3(H2O)/Complement factor Bb.
- Complement C3(H2O)/Complement factor Bb activates C3.
- C3 activates Complement component 3b.
- Serpinc1/Serpina5 inhibits Coagulation factor IXa.
- The complex of Coagulation factor IXa + Coagulation factor VIIIa activates F10.
- F10 activates Coagulation factor Xa.
- The complex of Vwf + F8 activates Coagulation factor VIIIa.
- Serpinc1/Serping1 inhibits Coagulation factor XIa, Coagulation factor XIIa and Plasma kallikrein.
- Coagulation factor XIIa activates F11 and Klkb1.
- F11 activates Coagulation factor XIa.
- Coagulation factor XIa activates F9.
- F9 activates Coagulation factor IXa.
- Klkb1 activates Plasma kallikrein.
- Plasma kallikrein activates F12, 110311183 [KNG] and Plg.
- F12 activates Coagulation factor XIIa.
- 110311183 [KNG] activates Bradykinin.
- Bradykinin activates Bdkrb1/Bdkrb2.
- Plg activates Plasmin.
- Plasmin activates C3 and C5.
- C3 activates C3a anaphylatoxin.
- C3a anaphylatoxin activates C3ar1.
- C5 activates Complement component 5b and C5a anaphylatoxin.
- C5a anaphylatoxin activates C5ar1.
- Serping1 inhibits C1qa/C1qb/C1qc and the complex of Mbl2/110309221 [MBL] + Masp1/Masp2.
- C1qa/C1qb/C1qc activates 110283979 [C4] and C2.
- 110283979 [C4] activates Complement component 4b/Complement component 2a.
- Complement component 4b/Complement component 2a activates C3.
- C2 activates Complement component 4b/Complement component 2a.
- The complex of Mbl2/110309221 [MBL] + Masp1/Masp2 activates 110283979 [C4] and C2.
- Cfd activates the complex of Complement C3(H2O) + Cfb.
- Tfpi inhibits Coagulation factor VIIa and Coagulation factor Xa.
- The complex of F3 + Coagulation factor VIIa activates F10.
- The complex of Coagulation factor Xa + Coagulation factor Va activates F2.
- F2 activates Thrombin.
- Thrombin activates Fga/Fgb/Fgg, F13a1/F13b, F2r, F2rl2/F2rl3, Cpb2, C3 and C5.
- F13a1/F13b activates Coagulation factor XIIIa.
- Cpb2 inhibits Plasmin.
- Fga/Fgb/Fgg activates Fibrin.
- F5 activates Coagulation factor Va.
- Serpina5 inhibits APC.
- APC inhibits Serpinb2/Serpina5/Serpine2.
- APC activates F2r.
- Serpinb2/Serpina5/Serpine2 inhibits Plat and Plau.
- Plau activates Plg and Plaur.
- Plat activates Plg.
- The complex of Complement component 3b + Cfd activates Complement component 3b/Complement factor Bb.
- Complement component 3b/Complement factor Bb activates C3.
- Cfd activates the complex of Complement component 3b + Cfb.
- Serpinc1/Serpina5 inhibits Coagulation factor Xa.
- The complex of Thrombin + Thbd + Procr activates Proc.
- Proc activates APC.
- The complex of APC + Pros1 inhibits Coagulation factor Va and Coagulation factor VIIIa.
- Serping1/110307406 [SERPINA1]/110306582 [SERPINA1] inhibits Plau.
- The complex of C4bpb group (C4bpb, Cd46, 110293221 [C4BPA], 110291790 [C4BPA]) + Cfi activates Complement component 4b.
- Complement component 4b/Complement component 2a/Complement component 3b activates C5.
- Complement component 3b/Complement factor Bb activates C5.
- The complex of Cfi + Cr1l/Cd46/110288786 [CFH] activates Complement component 3b.
- Complement component 3b activates Vsig4 and Cr1l.
- Serpinc1 group (Serpinc1, Serpina5, Serpind1, Serpine2) inhibits Thrombin.
- Serpinf2 group (Serpinf2, Serpine2, Serping1, 110307406 [SERPINA1], 110306582 [SERPINA1]) inhibits Plasmin.
- Cd59 inhibits Complement component 5b.
- The complex of Cfi + Cr1l activates Complement iC3b.
- Complement iC3b activates Vsig4, Cr1l, Cr2, Itgam/Itgb2/110311769 [ITGB2] and Itgb2/110298506 [ITGAX]/110311769 [ITGB2].
- Complement component 3d activates Cr2.
- Clu inhibits Complement component 5b.
- Vtn inhibits the complex of C6 group (C6, C7, C8a, C8b, C8g, C9) + Complement component 5b.

[Genes]
- F7 (110300360): LOW QUALITY PROTEIN: coagulation factor VII [K01320; EC 3.4.21.21]
- F3 (110291216): tissue factor [K03901]
- F12 (110308153): coagulation factor XII isoform X1 [K01328; EC 3.4.21.38]
- F11 (110300267): coagulation factor XI isoform X1 [K01323; EC 3.4.21.27]
- F9 (110286779): coagulation factor IX [K01321; EC 3.4.21.22]
- Vwf (110295806): von Willebrand factor [K03900]
- F8 (110286244): coagulation factor VIII [K03899]
- F10 (110300095): coagulation factor X [K01314; EC 3.4.21.6]
- F5 (110301290): coagulation factor V isoform X1 [K03902]
- F2 (110311945): prothrombin [K01313; EC 3.4.21.5]
- Fga (110291187): fibrinogen alpha chain [K03903]
- Fgb (110291148): fibrinogen beta chain [K03904]
- Fgg (110291235): fibrinogen gamma chain isoform X1 [K03905]
- F13a1 (110308340): coagulation factor XIII A chain [K03917; EC 2.3.2.13]
- F13b (110292378): coagulation factor XIII B chain isoform X1 [K03906]
- F2r (110308051): proteinase-activated receptor 1 [K03914]
- F2rl2 (110308368): proteinase-activated receptor 3 [K04235]
- F2rl3 (110300734): proteinase-activated receptor 4 [K04236]
- Cpb2 (110309374): carboxypeptidase B2 [K01300; EC 3.4.17.20]
- Thbd (110289967): thrombomodulin [K03907]
- Procr (110290154): endothelial protein C receptor isoform X1 [K06557]
- Proc (110284793): vitamin K-dependent protein C isoform X1 [K01344; EC 3.4.21.69]
- Pros1 (110311444): vitamin K-dependent protein S [K03908]
- Serpinb2 (110302177): plasminogen activator inhibitor 2 [K19821]
- Serpina5 (110306914): plasma serine protease inhibitor [K03913]
- Serpine2 (110301753): glia-derived nexin [K16643]
- Plat (110300159): tissue-type plasminogen activator [K01343; EC 3.4.21.68]
- Plau (110309656): urokinase-type plasminogen activator [K01348; EC 3.4.21.73]
- Plaur (110298984): urokinase plasminogen activator surface receptor [K03985]
- Plg (110312566): plasminogen [K01315; EC 3.4.21.7]
- Klkb1 (110299702): plasma kallikrein [K01324; EC 3.4.21.34]
- 110311183: kininogen-1 isoform X1 [K03898]
- Bdkrb1 (110307526): B1 bradykinin receptor [K03915]
- Bdkrb2 (110307378): B2 bradykinin receptor [K03916]
- Tfpi (110288305): tissue factor pathway inhibitor isoform X1 [K03909]
- 110307406: alpha-1-antitrypsin 1-3 [K03984]
- 110306582: alpha-1-antitrypsin-like [K03984]
- Serpinc1 (110305104): antithrombin-III [K03911]
- Serpind1 (110311406): heparin cofactor 2 [K03912]
- Serping1 (110287173): plasma protease C1 inhibitor [K04001]
- Serpinf2 (110305320): alpha-2-antiplasmin [K03983]
- C1qa (110293043): complement C1q subcomponent subunit A [K03986]
- C1qb (110292976): complement C1q subcomponent subunit B [K03987]
- C1qc (110293122): complement C1q subcomponent subunit C [K03988]
- 110309221: mannose-binding protein A [K03991]
- Mbl2 (110285489): mannose-binding protein C [K03991]
- Masp1 (110311194): mannan-binding lectin serine protease 1 isoform X1 [K03992; EC 3.4.21.-]
- Masp2 (110292278): mannan-binding lectin serine protease 2 isoform X1 [K03993; EC 3.4.21.104]
- 110283979: complement C4-B [K03989]
- C2 (110312387): complement C2 [K01332; EC 3.4.21.43]
- C3 (110312494): complement C3 [K03990]
- Cfb (110312388): complement factor B isoform X1 [K01335; EC 3.4.21.47]
- Cfd (110303909): complement factor D isoform X1 [K01334; EC 3.4.21.46]
- C5 (110285518): complement C5 [K03994]
- C6 (110310600): complement component C6 [K03995]
- C7 (110310957): complement component C7 [K03996]
- C8a (110292511): complement component C8 alpha chain isoform X1 [K03997]
- C8b (110292205): complement component C8 beta chain isoform X2 [K03998]
- C8g (110284736): complement component C8 gamma chain [K03999]
- C9 (110310523): complement component C9 [K04000]
- C3ar1 (110297056): C3a anaphylatoxin chemotactic receptor [K04009]
- Vsig4 (110286958): V-set and immunoglobulin domain-containing protein 4 [K19822]
- Cr1l (110289966): LOW QUALITY PROTEIN: complement component receptor 1-like protein [K04011]
- Cr2 (110289952): complement receptor type 2 isoform X2 [K04012]
- Itgam (110298307): integrin alpha-M isoform X2 [K06461]
- 110311769: integrin beta-2-like protein [K06464]
- Itgb2 (110303281): integrin beta-2 [K06464]
- 110298506: integrin alpha-X isoform X1 [K06462]
- C5ar1 (110299315): C5a anaphylatoxin chemotactic receptor 1 isoform X2 [K04010]
- 110293221: zona pellucida sperm-binding protein 3 receptor [K04002]
- 110291790: C4b-binding protein isoform X1 [K04002]
- C4bpb (110296041): LOW QUALITY PROTEIN: C4b-binding protein beta chain [K04003]
- Cfi (110291924): complement factor I [K01333; EC 3.4.21.45]
- 110288786: complement factor H [K04004]
- Cd46 (110299161): membrane cofactor protein isoform X1 [K04007]
- Cd55 (110303044): complement decay-accelerating factor [K04006]
- Cd59 (110289342): CD59 glycoprotein [K04008]
- Clu (110309212): clusterin [K17252]
- Vtn (110305821): vitronectin [K06251]

[Compounds on the reference map, across all species]
Fibrin; Bradykinin; Plasmin; Thrombin; Coagulation factor Xa; Plasma kallikrein; C3a anaphylatoxin; Coagulation factor IXa; Coagulation factor XIa; Coagulation factor VIIa; Coagulation factor XIIa; Coagulation factor Va; Coagulation factor VIIIa; C5a anaphylatoxin; Complement component 2a; Complement component 2b; Complement component 3b; Complement component 3f; Complement iC3b; Complement component 3dg; Complement component 3c; Complement component 3d; Complement C3(H2O); Complement factor Bb; Complement component 4a; Complement component 4b; Complement component 4c; Complement component 4d; Complement component 5b; Coagulation factor XIIIa; APC

[Related pathways]
- Platelet activation; B cell receptor signaling pathway; Inflammatory mediator regulation of TRP channels
